Acetyl-CoA biosynthesis in Anaerococcus prevotii ACS-065-V-Col13

Class: Metabolic intermediate biosynthesis. Proteins placed by automatic annotation (unreviewed entries).

Sub-pathway: acetyl-CoA from acetate
Step 1 of 2: acetate kinase (EC 2.7.2.1). Genes: ackA (HMPREF9290_0192, F0GWK1)
  acetate + ATP = acetyl phosphate + ADP [RHEA:11352]
